# Streptomycin biosynthesis - Kosakonia sp. MUSA4
KEGG pathway kou00521
Organism: Kosakonia sp. MUSA4 (Prokaryotes > Bacteria > Enterobacteria > Kosakonia)
Derived from the reference map by orthology, which does not show that the pathway is active here.
Class: Metabolism > Biosynthesis of other secondary metabolites

Streptomycin is an aminocyclitol-aminoglycoside antibiotic produced by Streptomyces griseus. Streptomycin consists of aminocyclitol (streptidine), 6-deoxyhexose (streptose), and N-methyl-L-glucosamine moieties, which are formed by independent biosynthetic pathways. All of the moieties are derived from D-glucose. The streptidine moiety is synthesized via myo-inositol, which is then oxidized at C-1 and transaminated to give scyllo-inosamine. After phosphorylation, the compound is transamidinated by arginine. The same procedure is repeated at the C-3 position. The streptose moiety is made from D-glucose via a dTDP-glucose pathway. The exact biosynthetic route for the N-methyl-L-glucosamine moiety is unknown, though the biosynthetic gene cluster have been proposed.

## dTDP-L-Rha biosynthesis, Glc-1P => dTDP-L-Rha (module M00793, complete in this genome)
1. D-Glucose 1-phosphate => dTDP-glucose. dTTP + D-Glucose 1-phosphate <=> Diphosphate + dTDP-glucose (R02328, EC 2.7.7.24). Catalysed by glucose-1-phosphate thymidylyltransferase: rfbA (C0557_16390).
2. dTDP-glucose => dTDP-4-oxo-6-deoxy-D-glucose. dTDP-glucose <=> dTDP-4-oxo-6-deoxy-D-glucose + H2O (R06513, EC 4.2.1.46). Catalysed by dTDP-glucose 4,6-dehydratase: rfbB (C0557_16395).
3. dTDP-4-oxo-6-deoxy-D-glucose <=> dTDP-4-dehydro-beta-L-rhamnose (R06514, EC 5.1.3.13). Catalysed by dTDP-4-dehydrorhamnose 3,5-epimerase: rfbC (C0557_16380).
4. dTDP-4-dehydro-beta-L-rhamnose => dTDP-L-rhamnose. dTDP-L-rhamnose + NADP+ <=> dTDP-4-dehydro-beta-L-rhamnose + NADPH + H+ (R02777, EC 1.1.1.133). Catalysed by dTDP-4-dehydrorhamnose reductase: C0557_16385.

## Further reactions
  D-Glucose 1-phosphate <=> D-Glucose 6-phosphate (R08639, EC 5.4.2.2). Catalysed by phosphoglucomutase: C0557_07015.
  1D-myo-Inositol 3-phosphate => myo-Inositol. 1D-myo-Inositol 3-phosphate + H2O <=> myo-Inositol + Orthophosphate (R01187, EC 3.1.3.25). Catalysed by myo-inositol-1(or 4)-monophosphatase: C0557_00345, C0557_18785.
  D-Glucose => D-Glucose 6-phosphate. ATP + D-Glucose <=> ADP + D-Glucose 6-phosphate (R00299, EC 2.7.1.2). Catalysed by glucokinase: C0557_17870.

## Modules complete in this genome
  dTDP-L-Rha biosynthesis, Glc-1P => dTDP-L-Rha (M00793)
